Riboflavin biosynthesis in Humisphaera borealis

Class: Cofactor biosynthesis. Proteins placed by automatic annotation (unreviewed entries).

Sub-pathway: 2-hydroxy-3-oxobutyl phosphate from D-ribulose 5-phosphate
Step 1 of 1: 3,4-dihydroxy-2-butanone-4-phosphate synthase (EC 4.1.99.12); GTP cyclohydrolase II (EC 3.5.4.25). Genes: ribBA (IPV69_01325, A0A7M2WXG3)
  D-ribulose 5-phosphate = (2S)-2-hydroxy-3-oxobutyl phosphate + formate + H(+) [RHEA:18457]
  GTP + 4 H2O = 2,5-diamino-6-hydroxy-4-(5-phosphoribosylamino)-pyrimidine + formate + 2 phosphate + 3 H(+) [RHEA:23704]

Sub-pathway: 5-amino-6-(D-ribitylamino)uracil from GTP
Step 2 of 4: diaminohydroxyphosphoribosylaminopyrimidine deaminase (EC 3.5.4.26); 5-amino-6-(5-phosphoribosylamino)uracil reductase (EC 1.1.1.193). Genes: ribD (IPV69_19375, A0A7M2WSZ5)
  2,5-diamino-6-hydroxy-4-(5-phosphoribosylamino)-pyrimidine + H2O + H(+) = 5-amino-6-(5-phospho-D-ribosylamino)uracil + NH4(+) [RHEA:21868]
  5-amino-6-(5-phospho-D-ribitylamino)uracil + NADP(+) = 5-amino-6-(5-phospho-D-ribosylamino)uracil + NADPH + H(+) [RHEA:17845]

Sub-pathway: riboflavin from 2-hydroxy-3-oxobutyl phosphate and 5-amino-6-(D-ribitylamino)uracil
Step 1 of 2: 6,7-dimethyl-8-ribityllumazine synthase (EC 2.5.1.78). Genes: ribH (IPV69_16275, A0A7M2WQU0)
  (2S)-2-hydroxy-3-oxobutyl phosphate + 5-amino-6-(D-ribitylamino)uracil = 6,7-dimethyl-8-(1-D-ribityl)lumazine + phosphate + 2 H2O + H(+) [RHEA:26152]
